Organism: Bradyrhizobium pachyrhizi. Proteins placed by automatic annotation (unreviewed entries).

Sub-pathway: L-homocysteine from S-adenosyl-L-homocysteine
Step 1 of 1: adenosylhomocysteinase (EC 3.13.2.1). Genes: ahcY (GPL21_10705, A0A844SNV0)
  S-adenosyl-L-homocysteine + H2O = L-homocysteine + adenosine [RHEA:21708]

Pathway: L-homocysteine biosynthesis (amino-acid biosynthesis) in Bradyrhizobium pachyrhizi.
